Organism: Psychrobacter sanguinis. Proteins placed by automatic annotation (unreviewed entries).

Sub-pathway: XMP from IMP
Step 1 of 1: IMP dehydrogenase (EC 1.1.1.205). Genes: guaB (GB996_10880, A0A844M3L7)
  IMP + NAD(+) + H2O = XMP + NADH + H(+) [RHEA:11708]

Pathway: XMP biosynthesis via de novo pathway (purine metabolism) in Psychrobacter sanguinis.
